One subsystem of Gut microbiome atlas model msp_1172, a genome-scale metabolic model of unclassified Christensenellaceae-Catabacteriaceae (metagenomic species pangenome msp_1172): 11 reactions.
The model file names no subsystems; reactions are grouped by the subsystem or pathway that their identifiers have in BiGG, VMH, KEGG or MetaCyc, so a group may be only a fragment of its pathway.

1. ATP:pyruvate,orthophosphate phosphotransferase, EC 2.7.9.1
   PPi + AMP + Phosphoenolpyruvate → ATP + Phosphate + Pyruvate + H+  (cytosol)

2. Acetyl-CoA:formate C-acetyltransferase, EC 2.3.1.54
   CoA + Pyruvate → Acetyl-CoA + Formate  (cytosol)

3. (S)-Malate:NADP+ oxidoreductase(oxaloacetate-decarboxylating), EC 1.1.1.38, 1.1.1.39, 1.1.1.40, 4.1.1.3
   NAD + L-Malate ⇌ NADH + CO2 + Pyruvate  (cytosol)

4. (S)-Malate:NADP+ oxidoreductase(oxaloacetate-decarboxylating), EC 1.1.1.38, 1.1.1.39, 1.1.1.40, 4.1.1.3
   NADP + L-Malate ⇌ NADPH + CO2 + Pyruvate  (cytosol)

5. Oxaloacetate carboxy-lyase, EC 4.1.1.3
   Oxaloacetate + H+ → CO2 + Pyruvate  (cytosol)

6. Acetyl adenylate:CoA ligase (AMP-forming), EC 6.2.1.1
   CoA + Acetyl adenylate → AMP + Acetyl-CoA  (cytosol)

7. Acetate:CoA ligase (AMP-forming), EC 6.2.1.1
   PPi + Acetyl adenylate → ATP + Acetate + H+  (cytosol)

8. S-(2-Hydroxyacyl)glutathione hydrolase, EC 3.1.2.6
   H2O + (R)-S-Lactoylglutathione → GSH + H+ + D-Lactate  (cytosol)

9. (R)-Lactate:ferricytochrome-c 2-oxidoreductase, EC 1.1.2.4, 1.1.2.5
   2 Cytochrome c3+ + D-Lactate → Pyruvate + 2 H+ + 2 Cytochrome c2+  (cytosol)

10. NTP:pyruvate O2-phosphotransferase, EC 2.7.1.40
   Phosphoenolpyruvate + NDP → Pyruvate + NTP  (cytosol)

11. (R)-Lactaldehyde:NAD+ oxidoreductase, EC 1.1.1.78, 1.1.1.79, 1.1.1.21
   NADH + H+ + 2-Oxopropanal → NAD + D-Lactaldehyde  (cytosol)

Subsystem: Pyruvate metabolism